# LOX11
Organism: Zea mays

Ligands in cell-cell communication lists:
1. A0A3L6EGG7: listed by PlantPhoneDB; from orthologs
2. H9BG22: listed by PlantPhoneDB; from orthologs